Organism: Glycine max
Source: MapMan bin assignment (MapMan store resource 533)

Genes assigned to this bin (2):
- LOC100810412 (protein XAP5 CIRCADIAN TIMEKEEPER)
- LOC100814574 (protein XAP5 CIRCADIAN TIMEKEEPER-like)

MapMan bin: Multi-process regulation > circadian clock system > regulatory protein (XCT) of light-dependent circadian clock
Identifier: 27.1.9
Parent bin: Multi-process regulation > circadian clock system
